L-proline biosynthesis in Paenibacillus thalictri

Class: Amino-acid biosynthesis. Proteins placed by automatic annotation (unreviewed entries).

Sub-pathway: L-glutamate 5-semialdehyde from L-glutamate
Step 1 of 2: glutamate 5-kinase (EC 2.7.2.11). Genes: proB (EYB31_08750, A0A4Q9DUR5)
  L-glutamate + ATP = L-glutamyl 5-phosphate + ADP [RHEA:14877]
Step 2 of 2: glutamate-5-semialdehyde dehydrogenase (EC 1.2.1.41). Genes: proA (EYB31_08755, A0A4Q9DWU0)
  L-glutamate 5-semialdehyde + phosphate + NADP(+) = L-glutamyl 5-phosphate + NADPH + H(+) [RHEA:19541]

Sub-pathway: L-glutamate 5-semialdehyde from L-ornithine
Step 1 of 1: ornithine aminotransferase (EC 2.6.1.13). Genes: rocD (EYB31_01490, A0A4Q9E0E4)
  a 2-oxocarboxylate + L-ornithine = L-glutamate 5-semialdehyde + an L-alpha-amino acid [RHEA:13877]

Sub-pathway: L-proline from L-glutamate 5-semialdehyde
Step 1 of 1: pyrroline-5-carboxylate reductase (EC 1.5.1.2). Genes: proC (EYB31_23525, A0A4Q9DND3)
  L-proline + NAD(+) = (S)-1-pyrroline-5-carboxylate + NADH + 2 H(+) [RHEA:14105]
  L-proline + NADP(+) = (S)-1-pyrroline-5-carboxylate + NADPH + 2 H(+) [RHEA:14109]
Step 1 of 1: pyrroline-5-carboxylate reductase (EC 1.5.1.2). Genes: proC (EYB31_08760, A0A4V2J4G4)
  L-proline + NADP(+) = (S)-1-pyrroline-5-carboxylate + NADPH + 2 H(+) [RHEA:14109]
  L-proline + NAD(+) = (S)-1-pyrroline-5-carboxylate + NADH + 2 H(+) [RHEA:14105]
